icosapentaenoate biosynthesis II (6-desaturase, mammals) in Corynebacterium pseudopelargi
Subsystem of Corynebacterium-Pseudopelargi (paromita98/RECONSTRUCTION-OF-GENOME-SCALE-METABOLIC-MODEL), a genome-scale metabolic model of Corynebacterium pseudopelargi. It holds 33 reactions and 1 gene.

1. Butanoate:CoA ligase (AMP-forming) (rxn00873_c0), EC 6.2.1.3
   ATP + CoA + Butyrate -> PPi + H+ + AMP + Butyryl-CoA  (cytosol)
   Genes: NZ_CP033898_1_2130584_2132251
   KEGG R01176; MetaNetX MNXR106852

2. Palmitate:CoA ligase (AMP-forming) (rxn00947_c0), EC 6.2.1.3
   ATP + CoA + Palmitate -> PPi + H+ + AMP + Palmitoyl-CoA  (cytosol)
   Genes: NZ_CP033898_1_2130584_2132251
   KEGG R01280; MetaNetX MNXR99153

3. FACOAL140(ISO) (rxn05247_c0), EC 6.2.1.3
   ATP + CoA + fa1 -> PPi + AMP + fa1coa  (cytosol)
   Genes: NZ_CP033898_1_2130584_2132251

4. FACOAL150(anteiso) (rxn05248_c0), EC 6.2.1.3
   ATP + CoA + fa4 -> PPi + AMP + fa4coa  (cytosol)
   Genes: NZ_CP033898_1_2130584_2132251

5. FACOAL150(ISO) (rxn05249_c0), EC 6.2.1.3
   ATP + CoA + fa3 -> PPi + AMP + fa3coa  (cytosol)
   Genes: NZ_CP033898_1_2130584_2132251

6. FACOAL160(ISO) (rxn05250_c0), EC 6.2.1.3
   ATP + CoA + fa6 -> PPi + AMP + fa6coa  (cytosol)
   Genes: NZ_CP033898_1_2130584_2132251

7. FACOAL170(anteiso) (rxn05251_c0), EC 6.2.1.3
   ATP + CoA + fa12 -> PPi + AMP + fa12coa  (cytosol)
   Genes: NZ_CP033898_1_2130584_2132251

8. FACOAL170(ISO) (rxn05252_c0), EC 6.2.1.3
   ATP + CoA + fa11 -> PPi + AMP + fa11coa  (cytosol)
   Genes: NZ_CP033898_1_2130584_2132251

9. acyl-coenzyme A ligase (rxn05736_c0), EC 6.2.1.3
   ATP + CoA + Myristic acid -> PPi + H+ + AMP + Myristoyl-CoA  (cytosol)
   Genes: NZ_CP033898_1_2130584_2132251

10. fatty-acid-CoA ligase (decanoate transport via vectoral Co-A coupling) (rxn08448_c0), EC 6.2.1.3
   ATP [cytosol] + CoA [cytosol] + H+ [extracellular space] + Decanoate [extracellular space] -> PPi [cytosol] + 2 H+ [cytosol] + AMP [cytosol] + Decanoyl-CoA [cytosol]
   Genes: NZ_CP033898_1_2130584_2132251

11. fatty-acid-CoA ligase (dodecanoate transport via vectoral Co-A coupling) (rxn08449_c0), EC 6.2.1.3
   ATP [cytosol] + CoA [cytosol] + H+ [extracellular space] + ddca [extracellular space] -> PPi [cytosol] + 2 H+ [cytosol] + AMP [cytosol] + Lauroyl-CoA [cytosol]
   Genes: NZ_CP033898_1_2130584_2132251

12. fatty-acid-CoA ligase (tetradecanoate transport via vectoral Co-A coupling) (rxn08450_c0), EC 6.2.1.3
   ATP [cytosol] + CoA [cytosol] + H+ [extracellular space] + Myristic acid [extracellular space] -> PPi [cytosol] + 2 H+ [cytosol] + AMP [cytosol] + Myristoyl-CoA [cytosol]
   Genes: NZ_CP033898_1_2130584_2132251

13. fatty-acid-CoA ligase (tetradecenoate transport via vectoral Co-A coupling) (rxn08451_c0), EC 6.2.1.3
   ATP [cytosol] + CoA [cytosol] + H+ [extracellular space] + tetradecenoate [extracellular space] -> PPi [cytosol] + H+ [cytosol] + AMP [cytosol] + Tetradecenoyl-CoA [cytosol]
   Genes: NZ_CP033898_1_2130584_2132251

14. fatty-acid-CoA ligase (hexadecanoate transport via vectoral Co-A coupling) (rxn08452_c0), EC 6.2.1.3
   ATP [cytosol] + CoA [cytosol] + H+ [extracellular space] + Palmitate [extracellular space] -> PPi [cytosol] + 2 H+ [cytosol] + AMP [cytosol] + Palmitoyl-CoA [cytosol]
   Genes: NZ_CP033898_1_2130584_2132251

15. fatty-acid-CoA ligase (hexadecenoate transport via vectoral Co-A coupling) (rxn08453_c0), EC 6.2.1.3
   ATP [cytosol] + CoA [cytosol] + H+ [extracellular space] + hexadecenoate [extracellular space] -> PPi [cytosol] + H+ [cytosol] + AMP [cytosol] + Hexadecenoyl-CoA [cytosol]
   Genes: NZ_CP033898_1_2130584_2132251

16. fatty-acid-CoA ligase (octadecanoate transport via vectoral Co-A coupling) (rxn08454_c0), EC 6.2.1.3
   ATP [cytosol] + CoA [cytosol] + H+ [extracellular space] + ocdca [extracellular space] -> PPi [cytosol] + 2 H+ [cytosol] + AMP [cytosol] + strcoa [cytosol]
   Genes: NZ_CP033898_1_2130584_2132251

17. fatty-acid-CoA ligase (octadecenoate transport via vectoral Co-A coupling) (rxn08455_c0), EC 6.2.1.3
   ATP [cytosol] + CoA [cytosol] + H+ [extracellular space] + octadecenoate [extracellular space] -> PPi [cytosol] + H+ [cytosol] + AMP [cytosol] + Octadecenoyl-CoA [cytosol]
   Genes: NZ_CP033898_1_2130584_2132251

18. fatty-acid-CoA ligase (hexanoate transport via vectoral Co-A coupling) (rxn08456_c0), EC 6.2.1.3
   ATP [cytosol] + CoA [cytosol] + H+ [extracellular space] + Hexanoate [extracellular space] -> PPi [cytosol] + 2 H+ [cytosol] + AMP [cytosol] + Hexanoyl-CoA [cytosol]
   Genes: NZ_CP033898_1_2130584_2132251

19. fatty-acid-CoA ligase (octanoate transport via vectoral Co-A coupling) (rxn08457_c0), EC 6.2.1.3
   ATP [cytosol] + CoA [cytosol] + H+ [extracellular space] + octanoate [extracellular space] -> PPi [cytosol] + 2 H+ [cytosol] + AMP [cytosol] + Octanoyl-CoA [cytosol]
   Genes: NZ_CP033898_1_2130584_2132251

20. octanoyl-CoA ligase (rxn09444_c0), EC 6.2.1.3
   ATP + CoA + octanoate -> PPi + H+ + AMP + Octanoyl-CoA  (cytosol)
   Genes: NZ_CP033898_1_2130584_2132251
   MetaNetX MNXR99205

21. fatty-acid--CoA ligase (octadecynoate) (rxn09447_c0), EC 6.2.1.3
   ATP + CoA + octadecynoate -> PPi + AMP + Octadecynoyl-CoA  (cytosol)
   Genes: NZ_CP033898_1_2130584_2132251

22. acyl-coenzyme A ligase (rxn09449_c0), EC 6.2.1.3
   ATP + CoA + ocdca -> PPi + H+ + AMP + strcoa  (cytosol)
   Genes: NZ_CP033898_1_2130584_2132251
   MetaNetX MNXR99164

23. acyl-coenzyme A ligase (rxn09452_c0), EC 6.2.1.3
   ATP + CoA + ddca -> PPi + H+ + AMP + Lauroyl-CoA  (cytosol)
   Genes: NZ_CP033898_1_2130584_2132251
   MetaNetX MNXR120051

24. fatty-acid--CoA ligase (decanoate), peroxisomal (rxn09453_c0), EC 6.2.1.3
   ATP + CoA + Decanoate -> PPi + H+ + AMP + Decanoyl-CoA  (cytosol)
   Genes: NZ_CP033898_1_2130584_2132251
   MetaNetX MNXR118203

25. fatty-acid--CoA ligase (Iso-C16:1) (rxn10019_c0), EC 6.2.1.3
   ATP + CoA + Fatty acid (Iso-C16:1) <-> PPi + H+ + AMP + Iso-C16:1 CoA  (cytosol)
   Genes: NZ_CP033898_1_2130584_2132251

26. fatty-acid--CoA ligase (anteiso-C17:1) (rxn10020_c0), EC 6.2.1.3
   ATP + CoA + Fatty acid (Anteiso-C17:1) <-> PPi + H+ + AMP + Anteiso-C17:1 CoA  (cytosol)
   Genes: NZ_CP033898_1_2130584_2132251

27. fatty-acid--CoA ligase (Iso-C17:1) (rxn10021_c0), EC 6.2.1.3
   ATP + CoA + Fatty acid (Iso-C17:1) <-> PPi + H+ + AMP + Iso-C17:1 CoA  (cytosol)
   Genes: NZ_CP033898_1_2130584_2132251

28. fatty-acid--CoA ligase (Iso-C14:0) (rxn10404_c0), EC 6.2.1.3
   ATP + CoA + fa1 -> PPi + AMP + Iso-C14:0 CoA  (cytosol)
   Genes: NZ_CP033898_1_2130584_2132251

29. fatty-acid--CoA ligase (anteiso-C15:0) (rxn10405_c0), EC 6.2.1.3
   ATP + CoA + fa4 -> PPi + AMP + Anteiso-C15:0 CoA  (cytosol)
   Genes: NZ_CP033898_1_2130584_2132251

30. fatty-acid--CoA ligase (Iso-C15:0) (rxn10406_c0), EC 6.2.1.3
   ATP + CoA + fa3 -> PPi + AMP + Iso-C15:0 CoA  (cytosol)
   Genes: NZ_CP033898_1_2130584_2132251

31. fatty-acid--CoA ligase (Iso-C16:0) (rxn10407_c0), EC 6.2.1.3
   ATP + CoA + fa6 -> PPi + AMP + Iso-C16:0 CoA  (cytosol)
   Genes: NZ_CP033898_1_2130584_2132251

32. fatty-acid--CoA ligase (Iso-C17:0) (rxn10409_c0), EC 6.2.1.3
   ATP + CoA + fa11 -> PPi + AMP + Iso-C17:0 CoA  (cytosol)
   Genes: NZ_CP033898_1_2130584_2132251

33. acyl coa transferase (c18:1(c9)) (rxn12282_c0), EC 6.2.1.3
   ATP + CoA + Oleate -> PPi + H+ + AMP + cis-octadec-9-enoyl-coa  (cytosol)
   Genes: NZ_CP033898_1_2130584_2132251
   MetaNetX MNXR122919